Selenocompound metabolism - Mycobacterium shinjukuense
KEGG pathway mshj00450
Organism: Mycobacterium shinjukuense (Prokaryotes > Bacteria > Actinomycetota > Mycobacterium)
Genes are placed on KEGG's reference pathway by orthology. The organism may not use every step.
Class: Metabolism > Metabolism of other amino acids

Reactions
- L-Selenocysteine => L-Alanine + Hydrogen selenide. L-Selenocysteine + Reduced acceptor <=> Hydrogen selenide + L-Alanine + Acceptor (R03599, EC 4.4.1.16). Catalysed by cysteine desulfurase / selenocysteine lyase: csd (MSHI_17460).
- Selenate => Adenylyl selenate. ATP + Selenate <=> Diphosphate + Adenylyl selenate (R04929, EC 2.7.7.4). Catalysed by bifunctional enzyme CysN/CysC: cysNC (MSHI_05070); sulfate adenylyltransferase subunit 2: cysD (MSHI_05060).
- L-Selenocysteine => L-Selenocystathionine. O-Phosphorylhomoserine + L-Selenocysteine <=> L-Selenocystathionine + Orthophosphate (R04944, EC 2.5.1.48). Catalysed by cystathionine gamma-synthase: metB (MSHI_02800).
- L-Selenocystathionine => Selenohomocysteine. L-Selenocystathionine + H2O <=> Selenohomocysteine + Ammonia + Pyruvate (R04941, EC 4.4.1.13). Catalysed by cysteine-S-conjugate beta-lyase: MSHI_09850.
- Selenohomocysteine => L-Selenomethionine. Selenohomocysteine + 5-Methyltetrahydropteroyltri-L-glutamate <=> L-Selenomethionine + Tetrahydropteroyltri-L-glutamate (R09365, EC 2.1.1.13, 2.1.1.14). Catalysed by 5-methyltetrahydrofolate--homocysteine methyltransferase: metH (MSHI_11440); 5-methyltetrahydropteroyltriglutamate--homocysteine methyltransferase: MSHI_03450.
- L-Selenomethionine => Selenomethionyl-tRNA(Met). ATP + L-Selenomethionine + tRNA(Met) <=> AMP + Diphosphate + Selenomethionyl-tRNA(Met) (R04773, EC 6.1.1.10). Catalysed by methionyl-tRNA synthetase: metG (MSHI_02060).
- L-Selenocysteine => L-Selenocystathionine. O-Succinyl-L-homoserine + L-Selenocysteine <=> L-Selenocystathionine + Succinate (R04946, EC 2.5.1.48). Catalysed by cystathionine gamma-synthase: metB.
- Selenite => Hydrogen selenide. Hydrogen selenide + 3 NADP+ + 3 H2O <=> Selenite + 3 NADPH + 5 H+ (R03596, EC 1.8.1.9). Catalysed by thioredoxin reductase (NADPH): trxB1 (MSHI_17390), trxB (MSHI_35190).
- Methylselenic acid => Methaneselenol. 2 NADPH + 2 H+ + Methylselenic acid <=> 2 NADP+ + 2 H2O + Methaneselenol (R09372, EC 1.8.1.9). Catalysed by thioredoxin reductase (NADPH): trxB1, trxB.
